Ribosome - Amborella trichopoda
KEGG pathway atr03010
Organism: Amborella trichopoda (Eukaryotes > Plants > Basal angiosperms > Amborella family)
Derived from the reference map by orthology, which does not show that the pathway is active here.
Class: Genetic Information Processing > Translation

[Genes]
- AmtrCr008 (2546492): 16S ribosomal RNA [K26195]
- rrn16S (2546558): 16S ribosomal RNA [K26195]
- AmtrCr002 (2546493): 23S ribosomal RNA [K26196]
- rrn23S (2546556): 23S ribosomal RNA [K26196]
- AmtrCr004 (2546495): 5S ribosomal RNA [K01981, K28351]
- rrn5S (2546547): 5S ribosomal RNA [K01981, K28351]
- AmtrCr003 (2546494): 4.5S ribosomal RNA [K01984]
- rrn4.5S (2546541): 4.5S ribosomal RNA [K01984]
- 18422375: 40S ribosomal protein Sa-2 [K02998]
- 18441555: 40S ribosomal protein Sa-2 [K02998]
- 18429225: 40S ribosomal protein S2-3 [K02981]
- 18439403: 40S ribosomal protein S3-3 [K02985]
- 18444382: 40S ribosomal protein S3-3 [K02985]
- 18429644: 40S ribosomal protein S3a-1 [K02984]
- 18438511: 40S ribosomal protein S3a [K02984]
- 18441535: 40S ribosomal protein S4 [K02987]
- 18429697: 40S ribosomal protein S5 [K02989]
- 18448857: 40S ribosomal protein S5 [K02989]
- 18432261: 40S ribosomal protein S6 [K02991]
- 18443012: 40S ribosomal protein S6 [K02991]
- 18443791: 40S ribosomal protein S6 [K02991]
- 18436948: 40S ribosomal protein S7 [K02993]
- 18443439: 40S ribosomal protein S7 [K02993]
- 18426597: 40S ribosomal protein S8 [K02995]
- 18446642: 40S ribosomal protein S8 [K02995]
- 18422441: 40S ribosomal protein S9-2 [K02997]
- 18424373: 40S ribosomal protein S10-1 [K02947]
- 18436826: 40S ribosomal protein S10-1 [K02947]
- 18442519: 40S ribosomal protein S11-1 [K02949]
- 18446279: 40S ribosomal protein S11-1 [K02949]
- 18426143: 40S ribosomal protein S12 [K02951]
- 18435934: 40S ribosomal protein S12 [K02951]
- 18426639: 40S ribosomal protein S13 [K02953]
- 18447664: 40S ribosomal protein S13 [K02953]
- 105421196: 40S ribosomal protein S14 [K02955]
- 18441266: 40S ribosomal protein S14-like [K02955]
- 18439654: 40S ribosomal protein S15 [K02958]
- 18421975: 40S ribosomal protein S15a [K02957]
- 18438341: 40S ribosomal protein S15a [K02957]
- 18443729: 40S ribosomal protein S15a-5 [K02957]
- 18430207: 40S ribosomal protein S16 [K02960]
- 18446304: 40S ribosomal protein S16 [K02960]
- 18436367: 40S ribosomal protein S17 [K02962]
- 18444505: 40S ribosomal protein S17 [K02962]
- PFL (18432046): 40S ribosomal protein S18 [K02964]
- 18434263: 40S ribosomal protein S18 isoform X2 [K02964]
- 18427951: 40S ribosomal protein S19-2 isoform X1 [K02966]
- 18430304: 40S ribosomal protein S19-3 [K02966]
- 18439240: 40S ribosomal protein S20-2 [K02969]
- 18430283: 40S ribosomal protein S21-2 [K02971]
- 18434623: 40S ribosomal protein S21 [K02971]
- 18433078: 40S ribosomal protein S23 [K02973]
- 18434886: 40S ribosomal protein S23 [K02973]
- 18436073: 40S ribosomal protein S24-1 [K02974]
- 18443555: 40S ribosomal protein S24-1 [K02974]
- 18422606: 40S ribosomal protein S25 [K02975]
- 18444874: 40S ribosomal protein S25 [K02975]
- 18432269: 40S ribosomal protein S26-2 [K02976]
- 105420662: 40S ribosomal protein S27-2 [K02978]
- 18442021: 40S ribosomal protein S27-2 [K02978]
- 105421111: LOW QUALITY PROTEIN: ubiquitin-40S ribosomal protein S27a-like [K02977]
- 18426214: ubiquitin-40S ribosomal protein S27a [K02977]
- 18436689: ubiquitin-40S ribosomal protein S27a [K02977]
- 105421302: 40S ribosomal protein S28 [K02979]
- 105421526: 40S ribosomal protein S28 [K02979]
- 105420087: 40S ribosomal protein S29 [K02980]
- 105421280: 40S ribosomal protein S29-like [K02980]
- 18443677: 40S ribosomal protein S30 [K02983]
- 18448804: 40S ribosomal protein S30 [K02983]
- 18428078: guanine nucleotide-binding protein subunit beta-like protein [K14753]
- PDE338 (18427453): uncharacterized protein LOC18427453 isoform X2 [K02945]
- RPS1 (18431418): 30S ribosomal protein S1, chloroplastic [K02945]
- 110006769: uncharacterized protein LOC110006769 [K02967]
- rps2 (2546559): ribosomal protein S2 [K02967]
- rps3 (2546562): ribosomal protein S3 [K02982]
- 105421472: LOW QUALITY PROTEIN: uncharacterized protein LOC105421472 [K02986]
- rps4 (2546563): ribosomal protein S4 [K02986]
- EMB3113 (18439157): 30S ribosomal protein S5, chloroplastic [K02988]
- 18444175: uncharacterized protein LOC18444175 [K02988]
- 18426201: uncharacterized protein LOC18426201 [K02990]
- 18442316: 30S ribosomal protein S6 alpha, chloroplastic [K02990]
- 110007923: uncharacterized protein LOC110007923 [K02992]
- rps7 (2546561): ribosomal protein S7 [K02992]
- rps7 (2546620): ribosomal protein S7 [K02992]
- rps8 (2546560): ribosomal protein S8 [K02994]
- 105420724: LOW QUALITY PROTEIN: 28S ribosomal protein S9, mitochondrial-like [K02996]
- 18422840: uncharacterized protein LOC18422840 [K02996]
- RPS9 (18445966): 30S ribosomal protein S9, chloroplastic [K02996]
- 18438738: 30S ribosomal protein S10, chloroplastic [K02946]
- NFD3 (105420974): LOW QUALITY PROTEIN: probable ribosomal protein S11, mitochondrial [K02948]
- rps11 (2546592): ribosomal protein S11 [K02948]
- 110006903: LOW QUALITY PROTEIN: uncharacterized protein LOC110006903 [K02950]
- rps12 (2546505): ribosomal protein S12 [K02950]
- EMB3137 (18423202): 30S ribosomal protein S13, chloroplastic [K02952]
- RPS14 (110008321): LOW QUALITY PROTEIN: uncharacterized protein LOC110008321 [K02954]
- rps14 (2546607): ribosomal protein S14 [K02954]
- rps15 (2546609): ribosomal protein S15 [K02956]
- 18440698: 30S ribosomal protein S16-2, chloroplastic/mitochondrial [K02959]
- 18445028: 30S ribosomal protein S16-2, chloroplastic/mitochondrial [K02959]
- rps16 (2546610): ribosomal protein S16 [K02959]
- RPS17 (18431403): 30S ribosomal protein S17, chloroplastic [K02961]
- rps18 (2546564): ribosomal protein S18 [K02963]
- rps19 (2546557): ribosomal protein S19 [K02965]
- PRPS20 (18448935): 30S ribosomal protein S20, chloroplastic [K02968]
- 18433929: uncharacterized protein LOC18433929 [K02970]
- 18441771: uncharacterized protein LOC18441771 [K17402]
- 18433538: uncharacterized protein LOC18433538 isoform X1 [K17408]
- 18448049: 28S ribosomal protein S33, mitochondrial [K17411]
- 18447786: uncharacterized protein LOC18447786 [K17413]
- GCD1 (18447749): uncharacterized protein LOC18447749 [K27351]
- PSRP2 (18444715): LOW QUALITY PROTEIN: 30S ribosomal protein 2, chloroplastic [K28431]
- 18422476: 30S ribosomal protein 3, chloroplastic [K19032]
- PSRP4 (18437913): 30S ribosomal protein S31, chloroplastic [K19033]
- 18444635: 30S ribosomal protein S31, mitochondrial [K19033]
- 18423839: 60S ribosomal protein L3 [K02925]
- 18429561: 60S ribosomal protein L3 [K02925]
- 18431058: 60S ribosomal protein L3 [K02925]
- 18423603: 60S ribosomal protein L4 [K02930]
- 18428056: 60S ribosomal protein L4 [K02930]
- 18448669: 60S ribosomal protein L5 isoform X1 [K02932]
- 18439865: 60S ribosomal protein L6 [K02934]
- 18430970: 60S ribosomal protein L7-2 isoform X1 [K02937]
- 18443412: 60S ribosomal protein L7-2 isoform X1 [K02937]
- 18443993: 60S ribosomal protein L7-2 isoform X2 [K02937]
- 18447580: 60S ribosomal protein L7-2 [K02937]
- 105420727: 60S ribosomal protein L7a-1-like [K02936]
- 18434474: 60S ribosomal protein L7a-1 [K02936]
- 18446127: 60S ribosomal protein L7a-1 [K02936]
- 18437636: 60S ribosomal protein L8-3 [K02938]
- 18436398: 60S ribosomal protein L9 [K02940]
- 18443794: 60S ribosomal protein L9 [K02940]
- 18426415: 60S ribosomal protein L10 isoform X1 [K02866]
- 18432403: 60S ribosomal protein L10 [K02866]
- 18433281: 60S ribosomal protein L10a [K02865]
- 18435413: 60S ribosomal protein L10a [K02865]
- 18443863: 60S ribosomal protein L10a-2 [K02865]
- 18433540: 60S ribosomal protein L11 [K02868]
- 18440764: 60S ribosomal protein L11 isoform X2 [K02868]
- 18428075: 60S ribosomal protein L12 [K02870]
- 18995771: 60S ribosomal protein L12 [K02870]
- 18437642: 60S ribosomal protein L13-1 [K02873]
- 18439941: 60S ribosomal protein L13-1 [K02873]
- 18429904: 60S ribosomal protein L13a-4 [K02872]
- 18445508: 60S ribosomal protein L13a-4 [K02872]
- 18441335: 60S ribosomal protein L14-2 [K02875]
- 18447179: 60S ribosomal protein L14-2 [K02875]
- 18428181: 60S ribosomal protein L15-1 [K02877]
- 18428239: 60S ribosomal protein L15-1 [K02877]
- 18429581: 60S ribosomal protein L15-1 [K02877]
- 105420970: 60S ribosomal protein L17-like [K02880]
- 18433485: 60S ribosomal protein L17-2 [K02880]
- 18438136: 60S ribosomal protein L17 isoform X2 [K02880]
- 18438148: 60S ribosomal protein L17 isoform X1 [K02880]
- 18438151: 60S ribosomal protein L17-like [K02880]
- 18438152: 60S ribosomal protein L17-2 [K02880]
- 18438155: 60S ribosomal protein L17 isoform X1 [K02880]
- 18424012: 60S ribosomal protein L18 [K02883]
- 18430378: 60S ribosomal protein L18-2 [K02883]
- 18445054: 60S ribosomal protein L18-2 [K02883]
- 18424119: 60S ribosomal protein L18a [K02882]
- 18431451: 60S ribosomal protein L18a [K02882]
- 18428683: 60S ribosomal protein L19-3 [K02885]
- 18434591: 60S ribosomal protein L21-1 [K02889]
- 18439327: 60S ribosomal protein L21-2 [K02889]
- 18447854: 60S ribosomal protein L22-2 [K02891]
- 18447336: 60S ribosomal protein L23 [K02894]
- 18424095: 60S ribosomal protein L23A [K02893]
- 18437672: 60S ribosomal protein L23A isoform X2 [K02893]
- 18425161: 60S ribosomal protein L24 [K02896]
- 18428949: probable ribosome biogenesis protein RLP24 [K02896]
- 18447074: probable ribosome biogenesis protein RLP24 isoform X1 [K02896]
- 18447716: 60S ribosomal protein L24 [K02896]
- 18439856: 60S ribosomal protein L26-1 [K02898]
- 18446912: 60S ribosomal protein L26-1 [K02898]
- 18430098: 60S ribosomal protein L27-3 [K02901]
- 18443183: 60S ribosomal protein L27-3 [K02901]
- 110008125: 60S ribosomal protein L27a-2-like [K02900]
- 18425625: 60S ribosomal protein L27a-3 [K02900]
- 18447790: 60S ribosomal protein L27a-3 [K02900]
- 18443704: 60S ribosomal protein L28-1 [K02903]
- 18424745: 60S ribosomal protein L29-1 [K02905]
- 18431229: 60S ribosomal protein L29-1 [K02905]
- 18422148: 60S ribosomal protein L30 [K02908]
- 18422836: 60S ribosomal protein L30 isoform X1 [K02908]
- 18427064: 60S ribosomal protein L30 [K02908]
- 18439912: 60S ribosomal protein L31 [K02910]
- 18439922: 60S ribosomal protein L31 [K02910]
- 18443672: 60S ribosomal protein L31 [K02910]
- 105420275: 60S ribosomal protein L32-1-like [K02912]
- 105420619: 60S ribosomal protein L32-1-like [K02912]
- 105420847: 60S ribosomal protein L32-1-like [K02912]
- 105421239: 60S ribosomal protein L32-1 [K02912]
- 18422214: 60S ribosomal protein L34 [K02915]
- 18422217: 60S ribosomal protein L34 [K02915]
- 18430446: 60S ribosomal protein L35 isoform X2 [K02918]
- 18440504: uncharacterized protein LOC18440504 [K02918]
- 18441463: 60S ribosomal protein L35 [K02918]
- 18437792: 60S ribosomal protein L35a-1 [K02917]
- 18423023: 60S ribosomal protein L36-3 [K02920]
- 18436059: 60S ribosomal protein L36-3 [K02920]
- 18426594: 60S ribosomal protein L37-3 [K02922]
- 18444230: 60S ribosomal protein L37-3 [K02922]
- 18427223: 60S ribosomal protein L37a-1 [K02921]
- 18429120: 60S ribosomal protein L37a-1 [K02921]
- 105420104: 60S ribosomal protein L38 [K02923]
- 105420742: 60S ribosomal protein L39-3 [K02924]
- 18438508: 60S ribosomal protein L39 [K02924]
- 18438916: ubiquitin-60S ribosomal protein L40-like isoform X1 [K02927]
- UBQ1 (18441265): ubiquitin-60S ribosomal protein L40 [K02927]
- 18432363: 60S ribosomal protein L44 [K02929]
- 18441267: 60S ribosomal protein L44 [K02929]
- 18437895: 60S acidic ribosomal protein P0 [K02941]
- 18995800: 60S acidic ribosomal protein P0-1 [K02941]
- 18421532: 60S acidic ribosomal protein P1 [K02942]
- 18428467: 60S acidic ribosomal protein P1 [K02942]
- 18448443: 60S acidic ribosomal protein P2A [K02943]
- 18440725: 60S acidic ribosomal protein P3 [K28397]
- EMB3126 (18428336): 50S ribosomal protein L1, chloroplastic [K02863]
- rpl2 (2546582): ribosomal protein L2 [K02886]
- rpl2 (2546594): ribosomal protein L2 [K02886]
- RPL3P (18430111): 50S ribosomal protein L3-2, chloroplastic [K02906]
- 18431355: 50S ribosomal protein L3-1, chloroplastic [K02906]
- 18427153: uncharacterized protein LOC18427153 isoform X1 [K02926]
- RPL4 (18437864): 50S ribosomal protein L4, chloroplastic [K02926]
- 18424422: 50S ribosomal protein L5, chloroplastic [K02931]
- 105421722: 50S ribosomal protein L6, chloroplastic-like [K02933]
- 110007489: uncharacterized protein LOC110007489 [K02933]
- EMB2394 (18447918): 50S ribosomal protein L6, chloroplastic [K02933]
- 18422123: uncharacterized protein LOC18422123 [K02939]
- RPL9 (18432967): 50S ribosomal protein L9, chloroplastic [K02939]
- 18423611: 50S ribosomal protein L10, chloroplastic [K02864]
- MRPL11 (105421683): 54S ribosomal protein L19, mitochondrial [K02867]
- PRPL11 (18424561): uncharacterized protein LOC18424561 isoform X1 [K02867]
- 105421649: uncharacterized protein LOC105421649 [K02935]
- 18422390: uncharacterized protein LOC18422390 [K02935]
- 18425233: uncharacterized protein LOC18425233 isoform X1 [K02935]
- 18429328: uncharacterized protein LOC18429328 [K02935]
- 18438540: LOW QUALITY PROTEIN: uncharacterized protein LOC18438540 [K02935]
- 18443470: uncharacterized protein LOC18443470 [K02935]
- 18443613: 50S ribosomal protein L12, chloroplastic [K02935]
- 18446585: LOW QUALITY PROTEIN: uncharacterized protein LOC18446585 [K02935]
- 18447001: uncharacterized protein LOC18447001 [K02935]
- 18447961: uncharacterized protein LOC18447961 [K02935]
- 18441125: uncharacterized protein LOC18441125 isoform X2 [K02871]
- EMB1473 (18446447): 50S ribosomal protein L13, chloroplastic [K02871]
- 18427245: 50S ribosomal protein HLP, mitochondrial isoform X1 [K02874]
- rpl14 (2546611): ribosomal protein L14 [K02874]
- 18433446: uncharacterized protein LOC18433446 [K02876]
- RPL15 (18995757): 50S ribosomal protein L15, chloroplastic isoform X1 [K02876]
- rpl16 (2546577): ribosomal protein L16 [K02878]
- 18429739: 50S ribosomal protein L17, chloroplastic isoform X1 [K02879]
- 18432466: uncharacterized protein LOC18432466 [K02879]
- 18433746: uncharacterized protein LOC18433746 [K02879]
- 18428256: uncharacterized protein LOC18428256 [K02881]
- 18438134: 50S ribosomal protein L18, chloroplastic [K02881]
- 18439346: uncharacterized protein LOC18439346 [K02881]
- 18428281: 50S ribosomal protein L19 isoform X1 [K02884]
- 18429218: 50S ribosomal protein L19-1, chloroplastic [K02884]
- 18437731: uncharacterized protein LOC18437731 [K02887]
- rpl20 (2546584): ribosomal protein L20 [K02887]
- RPL21C (18446506): 50S ribosomal protein L21, chloroplastic [K02888]
- NFD1 (18448925): 50S ribosomal protein L21, mitochondrial [K02888]
- 105420707: uncharacterized protein LOC105420707 [K02890]
- 110007323: uncharacterized protein LOC110007323 [K02890]
- rpl22 (2546580): ribosomal protein L22 [K02890]
- 18431635: uncharacterized protein LOC18431635 isoform X2 [K02892]
- rpl23 (2546581): ribosomal protein L23 [K02892]
- rpl23 (2546597): ribosomal protein L23 [K02892]
- RPL24 (18427889): 50S ribosomal protein L24, chloroplastic [K02895]
- 18444170: uncharacterized protein LOC18444170 isoform X1 [K02895]
- 18432431: uncharacterized protein LOC18432431 [K02897]
- 18438302: uncharacterized protein LOC18438302 [K02897]
- RPL27 (18437993): 50S ribosomal protein L27, chloroplastic [K02899]
- 18445067: uncharacterized protein LOC18445067 [K02899]
- 18435502: 54S ribosomal protein L24, mitochondrial [K02902]
- PRPL28 (18447283): 50S ribosomal protein L28, chloroplastic [K02902]
- 18429430: uncharacterized protein LOC18429430 isoform X1 [K02907]
- EMB2184 (18422515): 50S ribosomal protein L31, chloroplastic [K02909]
- 105420470: uncharacterized protein LOC105420470 [K02911]
- rpl32 (2546583): ribosomal protein L32 [K02911]
- 18440854: uncharacterized protein LOC18440854 [K02913]
- rpl33 (2546590): ribosomal protein L33 [K02913]
- 18442174: 50S ribosomal protein L34, chloroplastic [K02914]
- 18443619: uncharacterized protein LOC18443619 isoform X1 [K02914]
- PRPL35 (18435296): 50S ribosomal protein L35, chloroplastic [K02916]
- rpl36 (2546585): ribosomal protein L36 [K02919]
- 105420920: 39S ribosomal protein L41-A, mitochondrial-like [K17422]
- 18445809: 54S ribosomal protein L51, mitochondrial [K17424]
- 18440635: 39S ribosomal protein L45, mitochondrial isoform X1 [K17426]
- DECOY (18447490): 39S ribosomal protein L46, mitochondrial [K17427]
- 18430297: 39S ribosomal protein L47, mitochondrial isoform X1 [K17428]
- 18429011: uncharacterized protein LOC18429011 isoform X2 [K17434]
- 18427304: 54S ribosomal protein L37, mitochondrial [K17435]
- PSRP5 (18444193): 50S ribosomal protein 5 alpha, chloroplastic isoform X2 [K19034]
- 18442481: 50S ribosomal protein 6, chloroplastic [K19035]
